# Biosynthesis of vancomycin group antibiotics - Streptomyces gardneri
KEGG pathway sgx01055
Organism: Streptomyces gardneri (Prokaryotes > Bacteria > Actinomycetota > Streptomyces)
Genes are placed on KEGG's reference pathway by orthology. The organism may not use every step.
Class: Metabolism > Metabolism of terpenoids and polyketides

## Reactions
dTDP-glucose => dTDP-4-oxo-6-deoxy-D-glucose. dTDP-glucose <=> dTDP-4-oxo-6-deoxy-D-glucose + H2O (R06513, EC 4.2.1.46). Catalysed by dTDP-glucose 4,6-dehydratase: rfbB (H4W23_25505).
3,5-Dihydroxyphenylglyoxylate => 3,5-Dihydroxy-phenylglycine. 3,5-Dihydroxy-phenylglycine + 2-Oxoglutarate <=> 3,5-Dihydroxyphenylglyoxylate + L-Glutamate (R06634, EC 2.6.1.103). Catalysed by (S)-3,5-dihydroxyphenylglycine transaminase: H4W23_38365.
L-Tyrosine + 4-Hydroxyphenylglyoxylate => 3-(4-Hydroxyphenyl)pyruvate + L-4-Hydroxyphenylglycine. 4-Hydroxyphenylglyoxylate + L-Tyrosine <=> L-4-Hydroxyphenylglycine + 3-(4-Hydroxyphenyl)pyruvate (R06626, EC 2.6.1.103). Catalysed by (S)-3,5-dihydroxyphenylglycine transaminase: H4W23_38365.
3-(4-Hydroxyphenyl)pyruvate => (S)-4-Hydroxymandelate. 3-(4-Hydroxyphenyl)pyruvate + Oxygen <=> (S)-4-Hydroxymandelate + CO2 (R06632, EC 1.13.11.46). Catalysed by 4-hydroxymandelate synthase: hppD (H4W23_38355).
(S)-4-Hydroxymandelate => 4-Hydroxyphenylglyoxylate. (S)-4-Hydroxymandelate + Oxygen <=> 4-Hydroxyphenylglyoxylate + Hydrogen peroxide (R06633, EC 1.1.3.46). Catalysed by 4-hydroxymandelate oxidase: H4W23_38360.
